# Clcn4
Organism: Mus musculus (translated from human by orthology)
Identifier: Q61418
Protein name: H(+)/Cl(-) exchange transporter 4

Regulation collected from pathway and interaction resources:
Ar (Androgen receptor) regulates transcription of Clcn4 [HTRIdb; PMID 20610535]